FMN biosynthesis in Komagataella phaffii CBS 7435

Class: Cofactor biosynthesis. Proteins placed by automatic annotation (unreviewed entries).

Other members. Genes: FMN1 (PP7435_Chr4-0150, F2QY47)
